Pathway: Tyrosine metabolism - Corynebacterium macginleyi
KEGG pathway cmf00350
Organism: Corynebacterium macginleyi (Prokaryotes > Bacteria > Actinomycetota > Corynebacterium)
Projected from a reference pathway through KEGG orthologs, so not all of it need apply to this organism.
Class: Metabolism > Amino acid metabolism

Reactions
* L-Tyrosine <=> 3-(4-Hydroxyphenyl)pyruvate. L-Tyrosine + 2-Oxoglutarate <=> 3-(4-Hydroxyphenyl)pyruvate + L-Glutamate (R00734, EC 2.6.1.9). Catalysed by histidinol-phosphate aminotransferase: hisC (GWO64_000795), GWO64_004485.
* Succinate semialdehyde => Succinate. Succinate semialdehyde + NAD+ + H2O <=> Succinate + NADH + H+ (R00713, EC 1.2.1.16). Catalysed by succinate-semialdehyde dehydrogenase / glutarate-semialdehyde dehydrogenase: GWO64_003725, GWO64_011755.
* Succinate semialdehyde => Succinate. Succinate semialdehyde + NADP+ + H2O <=> Succinate + NADPH + H+ (R00714, EC 1.2.1.16, 1.2.1.79). Catalysed by succinate-semialdehyde dehydrogenase / glutarate-semialdehyde dehydrogenase: GWO64_003725, GWO64_011755.
